Urea degradation in Afipia clevelandensis ATCC 49720

Class: Nitrogen metabolism. Proteins placed by automatic annotation (unreviewed entries).

Sub-pathway: CO(2) and NH(3) from urea (urease route)
Step 1 of 1: urease (EC 3.5.1.5). Genes: ureC (HMPREF9696_03574, K8NQE4), ureB (HMPREF9696_03573, K8NTW1), ureA (HMPREF9696_03572, K8NYT9)
  urea + 2 H2O + H(+) = hydrogencarbonate + 2 NH4(+) [RHEA:20557]
